A KEGG organism pathway
Organism: Fibrella aestuarina (Prokaryotes > Bacteria > Bacteroidota > Fibrella)
The steps and any description are KEGG's general ones. This genome's genes are matched to them by orthology.

## Reaction sequence 1
1. UDP-glucose <=> UDP-alpha-D-galactose (R00291, EC 5.1.3.2). Catalysed by UDP-glucose 4-epimerase: FAES_1006.
2. UDP-alpha-D-galactose <=> UDP-alpha-D-galactofuranose (R00505, EC 5.4.99.9). Catalysed by UDP-galactopyranose mutase: FAES_3185.

## Reaction sequence 2 (genes listed for only part of it)
1. D-Galactose <=> alpha-D-Galactose (R10619, EC 5.1.3.3). Catalysed by aldose 1-epimerase: FAES_3777, mro (FAES_4617).
2. alpha-D-Galactose => alpha-D-Galactose 1-phosphate. ATP + alpha-D-Galactose <=> ADP + alpha-D-Galactose 1-phosphate (R01092, EC 2.7.1.6). Catalysed by galactokinase: FAES_0625, FAES_2080, FAES_2937, FAES_3416.
3. alpha-D-Galactose 1-phosphate + UDP-glucose <=> UDP-alpha-D-galactose + D-Glucose 1-phosphate. Reaction R00955. No gene is listed for this step.
4. UDP-alpha-D-galactose <=> UDP-glucose. Reaction R00291 (FAES_1006), as in step 1 of reaction sequence 1.

## Further reactions
- D-Galactonate => 2-Dehydro-3-deoxy-D-galactonate. D-Galactonate <=> 2-Dehydro-3-deoxy-D-galactonate + H2O (R03033, EC 4.2.1.6). Catalysed by galactonate dehydratase: FAES_4319.
- D-Tagatose 6-phosphate <=> D-Tagatose 1,6-bisphosphate. D-Tagatose 6-phosphate + ATP <=> D-Tagatose 1,6-bisphosphate + ADP (R03236, EC 2.7.1.11). Catalysed by 6-phosphofructokinase 1: FAES_0429; 6-phosphofructokinase 2: FAES_0406.
- D-Tagatose 6-phosphate <=> D-Tagatose 1,6-bisphosphate. CTP + D-Tagatose 6-phosphate <=> CDP + D-Tagatose 1,6-bisphosphate (R03237, EC 2.7.1.11). Catalysed by 6-phosphofructokinase 1: FAES_0429; 6-phosphofructokinase 2: FAES_0406.
- D-Tagatose 6-phosphate <=> D-Tagatose 1,6-bisphosphate. UTP + D-Tagatose 6-phosphate <=> UDP + D-Tagatose 1,6-bisphosphate (R03238, EC 2.7.1.11). Catalysed by 6-phosphofructokinase 1: FAES_0429; 6-phosphofructokinase 2: FAES_0406.
- D-Tagatose 6-phosphate <=> D-Tagatose 1,6-bisphosphate. ITP + D-Tagatose 6-phosphate <=> IDP + D-Tagatose 1,6-bisphosphate (R03239, EC 2.7.1.11). Catalysed by 6-phosphofructokinase 1: FAES_0429; 6-phosphofructokinase 2: FAES_0406.
- D-Galactose <=> D-Tagatose (R13545, EC 5.3.1.4). Catalysed by L-arabinose isomerase: FAES_2721.
- Lactose => alpha-D-Glucose + D-Galactose. Lactose + H2O <=> alpha-D-Glucose + D-Galactose (R01678, EC 3.2.1.23). Catalysed by beta-galactosidase: lacZ (FAES_4351).
- alpha-D-Glucose <=> alpha-D-Glucose 6-phosphate. ATP + alpha-D-Glucose <=> ADP + alpha-D-Glucose 6-phosphate (R01786, EC 2.7.1.2). Catalysed by glucokinase: nagC (FAES_2368), FAES_2373, FAES_2732, FAES_3605, FAES_4937.
- Galactan => D-Galactose. Galactan + H2O <=> D-Galactose + Galactan (R01105, EC 3.2.1.23). Catalysed by beta-galactosidase: lacZ.
- alpha-D-Galactosyl-(1->3)-1D-myo-inositol <=> D-Galactose + myo-Inositol. alpha-D-Galactosyl-(1->3)-1D-myo-inositol + H2O <=> myo-Inositol + D-Galactose (R01194, EC 3.2.1.22). Catalysed by alpha-galactosidase: galA1 (FAES_0887), galA3 (FAES_2384).
- Raffinose => Sucrose. Raffinose + H2O <=> D-Galactose + Sucrose (R01103, EC 3.2.1.22). Catalysed by alpha-galactosidase: galA1, galA3.
- Melibiose => D-Galactose + D-Glucose. Melibiose + H2O <=> D-Galactose + D-Glucose (R01101, EC 3.2.1.22). Catalysed by alpha-galactosidase: galA1, galA3.
- Stachyose => D-Galactose + Raffinose. Stachyose + H2O <=> Raffinose + D-Galactose (R03634, EC 3.2.1.22). Catalysed by alpha-galactosidase: galA1, galA3.
- D-Gal alpha 1->6D-Gal alpha 1->6D-Glucose => Melibiose + D-Galactose. D-Gal alpha 1->6D-Gal alpha 1->6D-Glucose + H2O <=> D-Galactose + Melibiose (R05549, EC 3.2.1.22). Catalysed by alpha-galactosidase: galA1, galA3.
- D-Glucose 1-phosphate <=> UDP-glucose. UTP + D-Glucose 1-phosphate <=> Diphosphate + UDP-glucose (R00289, EC 2.7.7.9). Catalysed by UTP--glucose-1-phosphate uridylyltransferase: FAES_1443, FAES_4698.
- D-Glucose 1-phosphate <=> alpha-D-Glucose 6-phosphate (R00959, EC 5.4.2.2). Catalysed by phosphoglucomutase: FAES_2581.
- 3-beta-D-Galactosyl-sn-glycerol <=> Glycerol + D-Galactose. 3-beta-D-Galactosyl-sn-glycerol + H2O <=> D-Galactose + Glycerol (R01104, EC 3.2.1.22). Catalysed by alpha-galactosidase: galA1, galA3.
- Epimelibiose <=> D-Mannose + D-Galactose. Epimelibiose + H2O <=> D-Mannose + D-Galactose (R01329, EC 3.2.1.22). Catalysed by alpha-galactosidase: galA1, galA3.
- Melibiitol <=> D-Sorbitol + D-Galactose. Melibiitol + H2O <=> D-Sorbitol + D-Galactose (R02926, EC 3.2.1.22). Catalysed by alpha-galactosidase: galA1, galA3.

This pathway is Galactose metabolism - Fibrella aestuarina.
KEGG pathway fae00052
Class: Metabolism > Carbohydrate metabolism

## Modules complete in this genome
- UDP-Galf biosynthesis, UDP-Glc => UDP-Galf (M01004)
